Pathway: Porphyrin metabolism - Companilactobacillus alimentarius
KEGG pathway lali00860
Organism: Companilactobacillus alimentarius (Prokaryotes > Bacteria > Bacilli > Companilactobacillus)
Derived from the reference map by orthology, which does not show that the pathway is active here.
Class: Metabolism > Metabolism of cofactors and vitamins

Porphyrins are a group of chemical compounds with the backbone ring structure consisting of four linked pyrrole units. Metal complexes of porphyrins, as well as those of corrinoids with the one-carbon shorter ring structure, play important biological roles. They include iron-containing heme, magnesium-containing chlorophyll, nickel-containing coenzyme F430 and cobalt-containing cobamide (such as vitamin B12 coenzyme) as shown in this map.

Reactions:
* Cob(II)yrinate a,c diamide => Adenosyl cobyrinate a,c diamide. 2 ATP + 2 Cob(II)yrinate a,c diamide + [Reduced NADPH---hemoprotein reductase] <=> 2 Triphosphate + 2 Adenosyl cobyrinate a,c diamide + [Oxidized NADPH---hemoprotein reductase] (R12184, EC 2.5.1.17). Catalysed by cob(I)alamin adenosyltransferase: LA20249_00950.
* Cob(I)yrinate a,c diamide => Adenosyl cobyrinate a,c diamide. Cob(I)yrinate a,c diamide + ATP <=> Adenosyl cobyrinate a,c diamide + Triphosphate (R05220, EC 2.5.1.17). Catalysed by cob(I)alamin adenosyltransferase: LA20249_00950.
* Cob(I)alamin => Cobamide coenzyme. ATP + Cob(I)alamin <=> Triphosphate + Cobamide coenzyme (R01492, EC 2.5.1.17). Catalysed by cob(I)alamin adenosyltransferase: LA20249_00950.
* Cobinamide => Adenosyl cobinamide. ATP + Cobinamide <=> Triphosphate + Adenosyl cobinamide (R07268, EC 2.5.1.17). Catalysed by cob(I)alamin adenosyltransferase: LA20249_00950.
